Polypeptide chain elongation in Desulfosarcina widdelii

Class: Protein biosynthesis. Proteins placed by automatic annotation (unreviewed entries).

Other members. Genes: efp2 (DSCW_10970, A0A5K7YZ58)
